Organism: Kribbella qitaiheensis. Proteins placed by automatic annotation (unreviewed entries).

Sub-pathway: phenylpyruvate from prephenate
Step 1 of 1: prephenate dehydratase (EC 4.2.1.51). Genes: F1D05_31455 (A0A7G6X5U9)
  prephenate + H(+) = 3-phenylpyruvate + CO2 + H2O [RHEA:21648]

Pathway: L-phenylalanine biosynthesis (amino-acid biosynthesis) in Kribbella qitaiheensis.
